Organism: Dichanthelium oligosanthes
Source: PlantRegMap
Method: promoter scan with the factor's binding motif, no further support

Genes with the motif in their promoter (417):
Do011536.1, Do009542.1, Do000115.1, Do028095.1, Do022422.1, Do015407.1, Do005494.1, Do024543.1, Do008264.1, Do000647.1, Do010206.1, Do029137.1, Do012649.1, Do028439.1, Do016057.1, Do002068.1, Do007968.1, Do017590.1, Do022104.1, Do020156.1, Do004562.1, Do006642.1, Do023104.1, Do026655.1, Do017258.1,
Do029154.1, Do016847.1, Do006127.1, Do015478.1, Do029006.1, Do021728.1, Do018121.1, Do024414.1, Do012947.1, Do028344.1, Do020208.1, Do001976.1, Do008560.1, Do024304.1, Do023438.1, Do029597.1, Do017617.1, Do026470.1, Do007417.1, Do005581.1, Do020417.1, Do005893.1, Do023399.1, Do022127.1, Do004319.1,
Do008463.1, Do025502.1, Do030054.1, Do029438.1, Do025089.1, Do009762.1, Do004299.1, Do018209.1, Do022524.1, Do012994.1, Do021940.1, Do026842.1, Do010617.1, Do005844.1, Do014612.1, Do029039.1, Do020518.1, Do009443.1, Do026592.1, Do008215.1, Do011615.1, Do020581.1, Do021980.1, Do023124.1, Do006663.1,
Do029758.1, Do005645.1, Do020999.1, Do020748.1, Do015686.1, Do011298.1, Do019959.1, Do026894.1, Do005180.1, Do016790.1, Do015030.1, Do009282.1, Do027491.1, Do007284.1, Do028481.1, Do016954.1, Do006884.1, Do018494.1, Do024453.1, Do024920.1, Do005317.1, Do022146.1, Do013431.1, Do017917.1, Do002835.1,
Do001212.1, Do016727.1, Do012384.1, Do005251.1, Do003936.1, Do029763.1, Do006329.1, Do020745.1, Do023991.1, Do013544.1, Do010742.1, Do015527.1, Do014239.1, Do013275.1, Do017347.1, Do004374.1, Do029088.1, Do025055.1, Do012006.1, Do017544.1, Do008885.1, Do000407.1, Do002191.1, Do016344.1, Do019624.1,
Do008900.1, Do025491.1, Do010993.1, Do022772.1, Do021393.1, Do014528.1, Do024015.1, Do004210.1, Do019971.1, Do023661.1, Do020554.1, Do026050.1, Do006381.1, Do027199.1, Do008127.1, Do012225.1, Do024291.1, Do020382.1, Do005690.1, Do017054.1, Do016938.1, Do024782.1, Do012851.1, Do006507.1, Do002257.1,
Do020005.1, Do006490.1, Do021530.1, Do011687.1, Do012450.1, Do021389.1, Do006436.1, Do003685.1, Do027238.1, Do027138.1, Do013219.1, Do002917.1, Do026412.1, Do022156.1, Do007500.1, Do003011.1, Do006475.1, Do025016.1, Do027634.1, Do029719.1, Do007814.1, Do021087.1, Do021933.1, Do002076.1, Do028505.1,
Do002558.1, Do006123.1, Do014137.1, Do001565.1, Do003732.1, Do018677.1, Do023373.1, Do016343.1, Do020551.1, Do024107.1, Do014972.1, Do024253.1, Do022072.1, Do020463.1, Do000559.1, Do002250.1, Do019241.1, Do003511.1, Do014312.1, Do020864.1, Do018304.1, Do010420.1, Do001719.1, Do010529.1, Do020273.1,
Do025170.1, Do015554.1, Do022975.1, Do004801.1, Do018068.1, Do013946.1, Do024991.1, Do007860.1, Do027870.1, Do024321.1, Do003432.1, Do024261.1, Do013802.1, Do000636.1, Do027650.1, Do010386.1, Do008590.1, Do023415.1, Do028221.1, Do019918.1, Do006269.1, Do020779.1, Do020734.1, Do028704.1, Do001353.1,
Do017046.1, Do007089.1, Do021931.1, Do011543.1, Do011366.1, Do000581.1, Do010832.1, Do027979.1, Do021140.1, Do017223.1, Do003871.1, Do004361.1, Do026323.1, Do020805.1, Do005045.1, Do013739.1, Do016095.1, Do011386.1, Do024972.1, Do010653.1, Do012611.1, Do004359.1, Do029143.1, Do001705.1, Do016736.1,
Do029669.1, Do021634.1, Do022428.1, Do025762.1, Do026440.1, Do024323.1, Do012835.1, Do028958.1, Do027980.1, Do019057.1, Do023769.1, Do027380.1, Do018048.1, Do020511.1, Do029215.1, Do000299.1, Do028885.1, Do024727.1, Do026065.1, Do017989.1, Do005636.1, Do022863.1, Do010830.1, Do018107.1, Do014443.1,
Do022388.1, Do015771.1, Do012023.1, Do009469.1, Do028794.1, Do025655.1, Do013756.1, Do018627.1, Do009943.1, Do011384.1, Do016613.1, Do027545.1, Do019528.1, Do012872.1, Do011562.1, Do010221.1, Do029232.1, Do022474.1, Do017545.1, Do029196.1, Do026070.1, Do024905.1, Do018812.1, Do015324.1, Do020072.1,
Do006855.1, Do013405.1, Do022261.1, Do015084.1, Do027197.1, Do003440.1, Do022584.1, Do021859.1, Do014427.1, Do000656.1, Do002594.1, Do015060.1, Do026420.1, Do004806.1, Do001145.1, Do012366.1, Do023092.1, Do003377.1, Do012603.1, Do028719.1, Do008542.1, Do005809.1, Do003063.1, Do016644.1, Do026303.1,
Do022019.1, Do020367.1, Do007436.1, Do018064.1, Do022520.1, Do004205.1, Do029016.1, Do026387.1, Do028718.1, Do017256.1, Do016557.1, Do003069.1, Do022741.1, Do000429.1, Do015712.1, Do026863.1, Do021987.1, Do021442.1, Do026689.1, Do026659.1, Do020656.1, Do015366.1, Do001904.1, Do020683.1, Do027211.1,
Do014465.1, Do009277.1, Do024329.1, Do011793.1, Do003906.1, Do024759.1, Do002186.1, Do003916.1, Do014671.1, Do009859.1, Do018313.1, Do028812.1, Do027941.1, Do011625.1, Do004848.1, Do007105.1, Do024026.1, Do016924.1, Do012082.1, Do009210.1, Do020289.1, Do025589.1, Do029927.1, Do014501.1, Do024430.1,
Do001943.1, Do024749.1, Do009412.1, Do014425.1, Do007204.1, Do016351.1, Do005543.1, Do010547.1, Do015992.1, Do013854.1, Do004468.1, Do012550.1, Do018311.1, Do017642.1, Do004756.1, Do018051.1, Do012208.1, Do010520.1, Do017340.1, Do012146.1, Do012356.1, Do013502.1, Do021323.1, Do026792.1, Do025436.1,
Do009914.1, Do020664.1, Do019901.1, Do017578.1, Do003625.1, Do013152.1, Do000342.1, Do011990.1, Do009149.1, Do023759.1, Do028799.1, Do013876.1, Do024794.1, Do001004.1, Do000426.1, Do016868.1, Do006036.1

Regulon: Do024579.1 targets
